Carbohydrate-active enzymes of one genome, by CAZy family (locus or protein name [GenBank protein]).
Glycoside Hydrolases (GH) in 193 proteins; GlycosylTransferases (GT) in 80 proteins; Polysaccharide Lyases (PL) in 6 proteins; Carbohydrate Esterases (CE) in 20 proteins; Auxiliary Activitys (AA) in 1 proteins; Carbohydrate-Binding Modules (CBM) in 81 proteins

GH1 (1): ACN6MV_26830 [XQA22071.1]
GH2 (8): ACN6MV_23115 [XQA21398.1]; ACN6MV_14925 [XQA25579.1]; ACN6MV_22940 [XQA25861.1]; ACN6MV_11300 [XQA24907.1]; ACN6MV_04510 [XQA23644.1]; ACN6MV_24535 [XQA21657.1]; ACN6MV_17840 [XQA20401.1]; ACN6MV_09050 [XQA24492.1]
GH2+CBM51 (1): ACN6MV_09810 [XQA24631.1]
GH3 (8): ACN6MV_14785 [XQA25553.1]; ACN6MV_22860 [XQA21351.1]; ACN6MV_14015 (NagZ) (fragment) [XQA25412.1]; ACN6MV_04450 (BglX) [XQA23632.1]; ACN6MV_07780 [XQA24252.1]; ACN6MV_25130 (BglX) [XQA21756.1]; ACN6MV_09035 [XQA24489.1]; ACN6MV_19625 [XQA20729.1]
GH3+CBM6 (1): ACN6MV_18675 [XQA20554.1]
GH3+CBM91+CBM6 (1): ACN6MV_25895 [XQA21896.1]
GH4 (5): ACN6MV_05305 [XQA23794.1]; ACN6MV_25680 [XQA21856.1]; ACN6MV_01295 [XQA23055.1]; ACN6MV_16550 [XQA20159.1]; ACN6MV_09150 [XQA24512.1]
GH5 (1): ACN6MV_04245 [XQA23610.1]
GH5+CBM46 (1): ACN6MV_04150 [XQA23592.1]
GH5+CBM59 (1): ACN6MV_19420 [XQA20691.1]
GH6+CBM3 (1): ACN6MV_20390 [XQA25843.1]
GH8 (1): ACN6MV_15020 [XQA25598.1]
GH9 (1): ACN6MV_11610 [XQA24967.1]
GH10 (1): ACN6MV_26735 [XQA22055.1]
GH13 (9): ACN6MV_10115 [XQA24688.1]; ACN6MV_29870 [XQA25940.1]; ACN6MV_17510 [XQA20336.1]; ACN6MV_09095 [XQA24501.1]; ACN6MV_25265 [XQA21780.1]; ACN6MV_30805 [XQA22780.1]; ACN6MV_15470 (TreC) [XQA19973.1]; ACN6MV_05685 [XQA23867.1]; ACN6MV_22955 [XQA21369.1]
GH13+CBM20 (1): ACN6MV_20160 [XQA20833.1]
GH13+CBM25+CBM25+CBM20 (1): ACN6MV_26555 [XQA22021.1]
GH13+CBM41 (1): ACN6MV_08425 (PulA) [XQA24375.1]
GH16 (1): ACN6MV_25510 [XQA21824.1]
GH16+CBM56 (1): ACN6MV_25540 [XQA21830.1]
GH18 (4): ACN6MV_09020 [XQA24486.1]; ACN6MV_27140 [XQA25914.1]; ACN6MV_18660 [XQA20551.1]; ACN6MV_10285 [XQA24721.1]
GH18+CBM5+CBM12 (2): ACN6MV_25230 [XQA21774.1]; ACN6MV_25225 [XQA21773.1]
GH20 (3): ACN6MV_17940 [XQA20420.1]; ACN6MV_09755 [XQA24621.1]; ACN6MV_04920 [XQA23719.1]
GH20+CBM32 (1): ACN6MV_09805 [XQA24630.1]
GH23 (2): ACN6MV_09675 [XQA24610.1]; ACN6MV_23770 [XQA21510.1]
GH26 (3): ACN6MV_05015 [XQA23738.1]; ACN6MV_05020 [XQA23739.1]; ACN6MV_23345 [XQA21440.1]
GH27 (2): ACN6MV_07965 [XQA24287.1]; ACN6MV_23225 [XQA25867.1]
GH28 (2): ACN6MV_10030 [XQA24673.1]; ACN6MV_17820 [XQA20397.1]
GH29 (4): ACN6MV_09005 [XQA24483.1]; ACN6MV_20315 [XQA20863.1]; ACN6MV_08070 [XQA24308.1]; ACN6MV_09000 [XQA24482.1]
GH30 (3): ACN6MV_02320 [XQA23245.1]; ACN6MV_11350 [XQA24916.1]; ACN6MV_11415 [XQA24929.1]
GH31 (3): ACN6MV_11410 [XQA24928.1]; ACN6MV_04590 (YicI) [XQA23660.1]; ACN6MV_07670 [XQA24233.1]
GH31+CBM32+CBM32+CBM32+CBM32 (1): ACN6MV_09815 [XQA24632.1]
GH32 (3): ACN6MV_07630 [XQA24226.1]; ACN6MV_07445 [XQA24196.1]; ACN6MV_07450 [XQA24197.1]
GH35 (3): ACN6MV_06855 [XQA24085.1]; ACN6MV_08075 [XQA24309.1]; ACN6MV_17925 [XQA20417.1]
GH36 (3): ACN6MV_23110 [XQA21397.1]; ACN6MV_23165 [XQA21407.1]; ACN6MV_04515 [XQA23645.1]
GH38 (2): ACN6MV_11225 [XQA24894.1]; ACN6MV_11185 [XQA24887.1]
GH39 (1): ACN6MV_22870 [XQA21353.1]
GH42 (4): ACN6MV_04530 [XQA23648.1]; ACN6MV_18635 [XQA20547.1]; ACN6MV_04635 [XQA23669.1]; ACN6MV_04625 [XQA23667.1]
GH43 (8): ACN6MV_12915 [XQA25210.1]; ACN6MV_23075 [XQA21390.1]; ACN6MV_08130 [XQA24320.1]; ACN6MV_18495 [XQA20522.1]; ACN6MV_15025 [XQA25599.1]; ACN6MV_09925 [XQA25728.1]; ACN6MV_07970 [XQA24288.1]; ACN6MV_27845 [XQA22246.1]
GH43+CBM6 (2): ACN6MV_08870 [XQA24458.1]; ACN6MV_08875 [XQA24459.1]
GH43+CBM91 (5): ACN6MV_26740 [XQA22056.1]; ACN6MV_09940 [XQA24656.1]; ACN6MV_14865 [XQA25568.1]; ACN6MV_17810 [XQA20395.1]; ACN6MV_08860 [XQA24456.1]
GH50 (1): ACN6MV_23070 [XQA21389.1]
GH51 (5): ACN6MV_11315 [XQA24910.1]; ACN6MV_22985 [XQA21374.1]; ACN6MV_08090 [XQA24312.1]; ACN6MV_11320 [XQA24911.1]; ACN6MV_09905 [XQA24650.1]
GH52 (1): ACN6MV_18250 [XQA20477.1]
GH53 (1): ACN6MV_21440 [XQA21080.1]
GH59 (1): ACN6MV_11110 [XQA24872.1]
GH65 (7): ACN6MV_22575 [XQA21297.1]; ACN6MV_09100 [XQA24502.1]; ACN6MV_25195 [XQA21767.1]; ACN6MV_22570 [XQA21296.1]; ACN6MV_29985 (PgmB) [XQA22628.1]; ACN6MV_07345 (PgmB) [XQA24179.1]; ACN6MV_09340 [XQA24548.1]
GH67 (1): ACN6MV_25075 [XQA21746.1]
GH73 (1): ACN6MV_13375 [XQA25292.1]
GH78 (2): ACN6MV_15405 [XQA19961.1]; ACN6MV_15395 [XQA19959.1]
GH84+CBM32+CBM32 (1): ACN6MV_09845 [XQA24638.1]
GH85+CBM32 (1): ACN6MV_15370 [XQA19954.1]
GH88 (6): ACN6MV_11130 [XQA24876.1]; ACN6MV_02245 [XQA25664.1]; ACN6MV_23015 [XQA21380.1]; ACN6MV_24520 [XQA21654.1]; ACN6MV_08035 [XQA24301.1]; ACN6MV_17825 [XQA20398.1]
GH89 (1): ACN6MV_30555 [XQA22736.1]
GH94 (4): ACN6MV_25125 [XQA21755.1]; ACN6MV_12025 [XQA25043.1]; ACN6MV_08800 [XQA24445.1]; ACN6MV_24530 [XQA21656.1]
GH95 (4): ACN6MV_27425 [XQA22168.1]; ACN6MV_23170 [XQA21408.1]; ACN6MV_23155 [XQA21405.1]; ACN6MV_09930 [XQA24654.1]
GH101 (1): ACN6MV_08895 [XQA24462.1]
GH101+CBM32 (1): ACN6MV_09800 [XQA24629.1]
GH105 (3): ACN6MV_03905 [XQA23543.1]; ACN6MV_10020 [XQA24671.1]; ACN6MV_10025 [XQA24672.1]
GH109 (1): ACN6MV_18210 [XQA20469.1]
GH110 (1): ACN6MV_23175 [XQA21409.1]
GH112 (2): ACN6MV_03910 (GnpA) [XQA23544.1]; ACN6MV_05400 (GnpA) [XQA23812.1]
GH113 (1): ACN6MV_08280 [XQA24347.1]
GH115 (1): ACN6MV_11165 [XQA24883.1]
GH123 (1): ACN6MV_06850 [XQA24084.1]
GH125 (2): ACN6MV_11215 [XQA24892.1]; ACN6MV_09040 [XQA24490.1]
GH126 (1): ACN6MV_30160 [XQA22662.1]
GH127 (1): ACN6MV_12015 [XQA25041.1]
GH130 (4): ACN6MV_08270 [XQA24345.1]; ACN6MV_09025 [XQA24487.1]; ACN6MV_22945 [XQA21367.1]; ACN6MV_08305 [XQA24352.1]
GH136 (1): ACN6MV_15645 [XQA20008.1]
GH146 (2): ACN6MV_08880 [XQA24460.1]; ACN6MV_01990 [XQA23183.1]
GH151 (1): ACN6MV_24580 [XQA21666.1]
GH154 (3): ACN6MV_11135 [XQA24877.1]; ACN6MV_23020 [XQA25863.1]; ACN6MV_11120 [XQA24874.1]
GH161 (1): ACN6MV_02325 [XQA23246.1]
GH171 (1): ACN6MV_19630 [XQA20730.1]
GT1 (1): ACN6MV_30780 [XQA22775.1]
GT2 (31): ACN6MV_18650 [XQA20549.1]; ACN6MV_18190 [XQA20466.1]; ACN6MV_01395 [XQA23074.1]; ACN6MV_06620 [XQA24039.1]; ACN6MV_06735 [XQA24062.1]; ACN6MV_24260 [XQA21602.1]; ACN6MV_25875 [XQA21892.1]; ACN6MV_26590 [XQA22028.1]; ACN6MV_28685 (fragment) [XQA25928.1]; ACN6MV_26585 [XQA22027.1]; ACN6MV_28715 [XQA22388.1]; ACN6MV_03165 [XQA23405.1]; ACN6MV_25765 [XQA21873.1]; ACN6MV_25865 (fragment) [XQA21890.1]; ACN6MV_24920 [XQA21716.1]; ACN6MV_01410 [XQA23077.1]; ACN6MV_29420 [XQA22521.1]; ACN6MV_26600 [XQA22030.1]; ACN6MV_24935 [XQA21719.1]; ACN6MV_18645 [XQA20548.1]; ACN6MV_04960 [XQA23727.1]; ACN6MV_26595 [XQA22029.1]; ACN6MV_24910 [XQA21714.1]; ACN6MV_25870 [XQA21891.1]; ACN6MV_02835 [XQA23343.1]; ACN6MV_04985 [XQA23732.1]; ACN6MV_30145 [XQA22659.1]; ACN6MV_01475 [XQA23089.1]; ACN6MV_11375 [XQA24921.1]; ACN6MV_28690 [XQA22386.1]; ACN6MV_25755 [XQA21871.1]
GT2+GT2 (1): ACN6MV_07800 [XQA24256.1]
GT4 (15): ACN6MV_01655 [XQA23121.1]; ACN6MV_24255 [XQA21601.1]; ACN6MV_04995 [XQA23734.1]; ACN6MV_18085 [XQA25821.1]; ACN6MV_20150 [XQA20831.1]; ACN6MV_09975 [XQA24663.1]; ACN6MV_20930 (BshA) [XQA20981.1]; ACN6MV_10845 [XQA24822.1]; ACN6MV_25790 [XQA21878.1]; ACN6MV_05000 [XQA23735.1]; ACN6MV_04990 [XQA23733.1]; ACN6MV_10205 [XQA24706.1]; ACN6MV_11425 [XQA24931.1]; ACN6MV_25750 [XQA21870.1]; ACN6MV_25745 [XQA21869.1]
GT5 (1): ACN6MV_17135 (GlgA) [XQA20269.1]
GT8 (1): ACN6MV_09870 [XQA24643.1]
GT14 (1): ACN6MV_11940 [XQA25026.1]
GT26 (3): ACN6MV_04970 [XQA23729.1]; ACN6MV_02065 [XQA23198.1]; ACN6MV_29215 [XQA22482.1]
GT28 (5): ACN6MV_06725 [XQA24060.1]; ACN6MV_22930 [XQA21365.1]; ACN6MV_30620 [XQA22748.1]; ACN6MV_23595 (MurG) [XQA21477.1]; ACN6MV_05130 [XQA23761.1]
GT35 (2): ACN6MV_02870 [XQA23350.1]; ACN6MV_04420 (GlgP) [XQA23626.1]
GT39 (1): ACN6MV_03160 [XQA23404.1]
GT51 (4): ACN6MV_12255 [XQA25088.1]; ACN6MV_00570 [XQA22936.1]; ACN6MV_17440 [XQA20322.1]; ACN6MV_28640 [XQA22377.1]
GT108 (1): ACN6MV_22950 [XQA21368.1]
GT119 (6): ACN6MV_29375 [XQA22513.1]; ACN6MV_12300 (FtsW) [XQA25097.1]; ACN6MV_23600 (SpovE) [XQA21478.1]; ACN6MV_19785 [XQA20761.1]; ACN6MV_13775 (fragment) [XQA25367.1]; ACN6MV_29380 [XQA22514.1]
GT121 (2): ACN6MV_04965 [XQA23728.1]; ACN6MV_04975 [XQA23730.1]
GTnc (3): ACN6MV_26610 [XQA22032.1]; ACN6MV_24925 [XQA21717.1]; ACN6MV_24795 [XQA21695.1]
GTnc+GT4 (1): ACN6MV_28760 [XQA22396.1]
PL1+CBM77+CBM77 (1): ACN6MV_01105 [XQA23021.1]
PL9 (1): ACN6MV_17905 [XQA20413.1]
PL12 (2): ACN6MV_08040 [XQA24302.1]; ACN6MV_02240 [XQA23232.1]
PL33 (1): ACN6MV_11125 [XQA24875.1]
CE4 (12): ACN6MV_30285 [XQA22685.1]; ACN6MV_17100 [XQA20262.1]; ACN6MV_03095 [XQA23392.1]; ACN6MV_22980 [XQA21373.1]; ACN6MV_05085 [XQA23752.1]; ACN6MV_08330 [XQA24357.1]; ACN6MV_04795 [XQA23698.1]; ACN6MV_28235 (PdaB) [XQA22302.1]; ACN6MV_21215 [XQA21038.1]; ACN6MV_01290 [XQA23054.1]; ACN6MV_30520 [XQA22729.1]; ACN6MV_18875 [XQA20591.1]
CE7 (1): ACN6MV_08310 [XQA24353.1]
CE8 (1): ACN6MV_10040 [XQA24675.1]
CE9 (2): ACN6MV_25735 (NagA) [XQA21867.1]; ACN6MV_19835 (NagA) [XQA20770.1]
CE12 (2): ACN6MV_09990 [XQA24666.1]; ACN6MV_12555 [XQA25143.1]
CE14 (1): ACN6MV_20935 (Bshb1) [XQA20982.1]
CEnc (1): ACN6MV_15415 [XQA19962.1]
AA10+CBM12 (1): ACN6MV_12690 [XQA25169.1]
CBM6 (1): ACN6MV_09935 (fragment) [XQA24655.1]
CBM9 (1): ACN6MV_09855 [XQA24640.1]
CBM22+CBM22+CBM22+GH10+CBM9+CBM22+CBM22+GH10+CBM9 (1): ACN6MV_07550 [XQA24214.1]
CBM32 (2): ACN6MV_05025 [XQA23740.1]; ACN6MV_03760 [XQA23516.1]
CBM32+CBM32+CBM51+CBM51+CBM51 (1): ACN6MV_30445 [XQA22715.1]
CBM32+CBM32+GH16 (1): ACN6MV_07350 [XQA24180.1]
CBM32+CBM35+CBM32+CBMnc+GH87 (1): ACN6MV_14620 [XQA25526.1]
CBM32+CBM35+CBM32+GH87 (1): ACN6MV_11710 [XQA24985.1]
CBM34+GH13 (3): ACN6MV_27310 [XQA22146.1]; ACN6MV_09120 [XQA24506.1]; ACN6MV_26545 [XQA22019.1]
CBM35+CBM26+GH13 (1): ACN6MV_27805 [XQA22239.1]
CBM35+CBM35+CBM35+GH36 (1): ACN6MV_23145 [XQA21403.1]
CBM35+GH87+CBMnc (1): ACN6MV_06010 [XQA23928.1]
CBM38+CBM38+CBM38+GH32+CBM38 (1): ACN6MV_07455 [XQA24198.1]
CBM40+GH33 (1): ACN6MV_09825 [XQA24634.1]
CBM41+CBM41+CBM48+CBM41+GH13 (1): ACN6MV_09115 [XQA24505.1]
CBM48+GH13 (2): ACN6MV_01680 (PulA) [XQA23126.1]; ACN6MV_17140 (GlgB) [XQA20270.1]
CBM50 (5): ACN6MV_30965 [XQA22810.1]; ACN6MV_17105 [XQA20263.1]; ACN6MV_28085 [XQA22292.1]; ACN6MV_17355 [XQA20306.1]; ACN6MV_24825 [XQA21700.1]
CBM50+CBM50 (2): ACN6MV_10450 [XQA24752.1]; ACN6MV_24650 [XQA21668.1]
CBM54 (1): ACN6MV_08905 [XQA24464.1]
CBM54+GH16+CBM4+CBM4+CBM4+CBM4+CBM4 (1): ACN6MV_26645 [XQA22039.1]
CBM54+GH26+CBM27+CBM23+CBM59+CBM59 (1): ACN6MV_05105 [XQA23756.1]
CBM54+GH43 (1): ACN6MV_08105 [XQA24315.1]
CBM61+GH53+CBM61 (1): ACN6MV_30755 [XQA22770.1]
CBM66+CBM66+GH32+CBM66+CBM13 (1): ACN6MV_07640 [XQA25705.1]
CBM70+PL8+PL8+CBM96 (1): ACN6MV_08080 [XQA24310.1]
CBM108 (1): ACN6MV_25660 [XQA21852.1]
CBMnc (2): ACN6MV_09010 [XQA24484.1]; ACN6MV_03155 [XQA23403.1]

Name of this entry: Paenibacillus sp. B-A-8.